AGORA2 Roseburia faecis ERR2230155: Sulfur metabolism
Organism: Roseburia faecis ERR2230155
3 reactions and 5 genes.

- AMP + FAD + 2 H+ + Sulfite <=> 5-adenylyl sulfate(2-) + FADH2 in the cytosol. AMP,sulfite:(FAD) oxidoreductase (EC 1.8.99.2), encoded by ERR2230155.contigs.RAST.CDS.3541 and ERR2230155.contigs.RAST.CDS.3540. MetaNetX MNXR85785.
- ATP + GTP + H2O + sulfate => 5-adenylyl sulfate(2-) + GDP + phosphate + Diphosphate in the cytosol. Sulfate adenyltransferase (EC 2.7.7.4), encoded by ERR2230155.contigs.RAST.CDS.3542 and ERR2230155.contigs.RAST.CDS.3543. MetaNetX MNXR69878.
- H+ + NADPH + Oxidized thioredoxin <=> NADP+ + Reduced thioredoxin in the cytosol. Thioredoxin reductase (EC 1.8.1.9), encoded by ERR2230155.contigs.RAST.CDS.3553. MetaNetX MNXR84310.